Adenosylcobalamin biosynthesis in Marine Group I thaumarchaeote SCGC AAA799-P11

Class: Cofactor biosynthesis. Proteins placed by automatic annotation (unreviewed entries).

Sub-pathway: cob(II)yrinate a,c-diamide from sirohydrochlorin (anaerobic route)
Step 6 of 10: cobalt-precorrin-5B (C(1))-methyltransferase (EC 2.1.1.195). Genes: cbiD (AAA799P11_00781, A0A087S0K9)
  Co-precorrin-5B + S-adenosyl-L-methionine = Co-precorrin-6A + S-adenosyl-L-homocysteine [RHEA:26285]
Step 10 of 10: cobyrinate a,c-diamide synthase (glutamine-hydrolyzing) (EC 6.3.5.11). Genes: cobB (AAA799P11_00785, A0A087S0L3)
  cob(II)yrinate + 2 L-glutamine + 2 ATP + 2 H2O = cob(II)yrinate a,c diamide + 2 L-glutamate + 2 ADP + 2 phosphate + 2 H(+) [RHEA:26289]

Sub-pathway: adenosylcobalamin from cob(II)yrinate a,c-diamide
Step 7 of 7: adenosylcobinamide-GDP ribazoletransferase (EC 2.7.8.26). Genes: cobS (AAA799P11_01075, A0A087RYF1)
  alpha-ribazole 5'-phosphate + adenosylcob(III)inamide-GDP = adenosylcob(III)alamin 5'-phosphate + GMP + H(+) [RHEA:23560]
  alpha-ribazole + adenosylcob(III)inamide-GDP = adenosylcob(III)alamin + GMP + H(+) [RHEA:16049]

Not placed at a step:
Member: threonine-phosphate decarboxylase (EC 4.1.1.81). Genes: AAA799P11_01078 (A0A087RYF4)
  O-phospho-L-threonine + H(+) = (R)-1-aminopropan-2-yl phosphate + CO2 [RHEA:11492]
Other members. Genes: cobD (AAA799P11_01076, A0A087RYF2), cobQ (AAA799P11_01077, A0A087RYF3), cbiC (AAA799P11_00784, A0A087S0L2)
